LPS lipid A biosynthesis in Poseidonocella pacifica

Class: Bacterial outer membrane biogenesis. Proteins placed by automatic annotation (unreviewed entries).

Member: UDP-N-acetylglucosamine diphosphorylase (EC 2.7.7.23); glucosamine-1-phosphate N-acetyltransferase (EC 2.3.1.157). Genes: glmU (SAMN05421688_2220, A0A1I0XHK3)
  N-acetyl-alpha-D-glucosamine 1-phosphate + UTP + H(+) = UDP-N-acetyl-alpha-D-glucosamine + diphosphate [RHEA:13509]
  alpha-D-glucosamine 1-phosphate + acetyl-CoA = N-acetyl-alpha-D-glucosamine 1-phosphate + CoA + H(+) [RHEA:13725]
Member: UDP-3-O-(3-hydroxymyristoyl)glucosamine N-acyltransferase (EC 2.3.1.191). Genes: lpxD (SAMN05421688_0194, A0A1I0V1J3)
  a UDP-3-O-[(3R)-3-hydroxyacyl]-alpha-D-glucosamine + a (3R)-hydroxyacyl-[ACP] = a UDP-2-N,3-O-bis[(3R)-3-hydroxyacyl]-alpha-D-glucosamine + holo-[ACP] + H(+) [RHEA:53836]
